One subsystem of Gut microbiome atlas model msp_1146, a genome-scale metabolic model of unclassified Clostridiales 1 (metagenomic species pangenome msp_1146): 46 reactions.
The model file names no subsystems; reactions are grouped by the subsystem or pathway that their identifiers have in BiGG, VMH, KEGG or MetaCyc, so a group may be only a fragment of its pathway.

reaction | equation | compartment | EC | gene rule | PMID
ATP phosphohydrolase (protein-secreting) | H2O + ATP → ADP + Phosphate + H+ | cytosol | 3.6.1.3, 3.6.1.5, 3.6.1.8, 3.6.1.15, 3.6.3.1, 3.6.3.2, 3.6.3.3, 3.6.3.4, 3.6.3.5, 3.6.3.6, 3.6.3.7, 3.6.3.8, 3.6.3.9, 3.6.3.10, 3.6.3.11, 3.6.3.12, 3.6.3.14, 3.6.3.15, 3.6.3.16, 3.6.3.17, 3.6.3.18, 3.6.3.19, 3.6.3.20, 3.6.3.21, 3.6.3.22, 3.6.3.23, 3.6.3.24, 3.6.3.25, 3.6.3.26, 3.6.3.27, 3.6.3.28, 3.6.3.29, 3.6.3.30, 3.6.3.31, 3.6.3.32, 3.6.3.33, 3.6.3.34, 3.6.3.35, 3.6.3.36, 3.6.3.37, 3.6.3.38, 3.6.3.39, 3.6.3.40, 3.6.3.41, 3.6.3.42, 3.6.3.43, 3.6.3.44, 3.6.3.46, 3.6.3.47, 3.6.3.48, 3.6.3.49, 3.6.3.50, 3.6.3.51, 3.6.3.52, 3.6.3.53, 3.6.4.1, 3.6.4.2, 3.6.4.3, 3.6.4.4, 3.6.4.5, 3.6.4.6, 3.6.4.7, 3.6.4.8, 3.6.4.9, 3.6.4.10, 3.6.4.11, 3.6.1.- | - | -
ATP:AMP phosphotransferase | ATP + AMP ⇌ 2 ADP | cytosol | 2.7.4.3 | - | -
AMP phosphoribohydrolase | H2O + AMP ⇌ ribose-5-phosphate + Adenine | cytosol | 3.2.2.4 | - | -
AMP:pyrophosphate phosphoribosyltransferase | PRPP + Adenine → PPi + AMP | cytosol | 2.4.2.7, 2.4.2.8 | - | -
Adenine aminohydrolase | H2O + H+ + Adenine → NH3 + HYXN | cytosol | 3.5.4.2 | - | -
IMP:pyrophosphate phosphoribosyltransferase | PRPP + HYXN → PPi + IMP | cytosol | 2.4.2.8 | - | -
Inosine 5'-monophosphate phosphohydrolase | H2O + IMP → Phosphate + H+ + Inosine | cytosol | 3.1.3.5, 3.1.3.5 | - | -
IMP 1,2-hydrolase (decyclizing) | H2O + IMP ⇌ FAICAR | cytosol | 3.5.4.10 | - | -
IMP:NAD+ oxidoreductase | H2O + NAD + IMP ⇌ NADH + H+ + XMP | cytosol | 1.1.1.205 | - | -
Xanthosine-5'-phosphate:ammonia ligase (AMP-forming) | ATP + NH3 + XMP ⇌ PPi + AMP + H+ + GMP | cytosol | 6.3.4.1, 6.3.5.2 | - | -
ATP:(d)GMP phosphotransferase | ATP + GMP ⇌ ADP + GDP | cytosol | 2.7.4.8 | - | -
Guanosine 5'-monophosphate phosphohydrolase | H2O + GMP → Phosphate + H+ + Guanosine | cytosol | 3.1.3.5, 3.1.3.5 | - | -
guanosine:orthophosphate ribosyltransferase | Phosphate + H+ + Guanosine ⇌ Guanine + Ribose 1-phosphate | cytosol | 2.4.2.1, 2.4.2.15 | - | -
GMP:pyrophosphate phosphoribosyltransferase | PRPP + Guanine → PPi + GMP | cytosol | 2.4.2.7, 2.4.2.8, 2.4.2.22 | - | -
Guanine aminohydrolase | H2O + H+ + Guanine → NH3 + XAN | cytosol | 3.5.4.3 | - | -
XMP:pyrophosphate phosphoribosyltransferase | PRPP + XAN → PPi + XMP | cytosol | 2.4.2.22, 2.4.2.8 | - | -
Xanthosine-5'-phosphate:L-glutamine amido-ligase (AMP-forming) | H2O + ATP + L-Glutamine + XMP → PPi + AMP + L-Glutamate + H+ + GMP | cytosol | 6.3.5.2 | - | -
Xanthosine 5'-phosphate phosphohydrolase | H2O + XMP → Phosphate + H+ + Xanthosine | cytosol | 3.1.3.5, 3.1.3.5 | - | -
Deoxyguanosine:orthophosphate ribosyltransferase | Phosphate + H+ + Deoxyguanosine ⇌ Guanine + deoxyribose-1-phosphate | cytosol | 2.4.2.1, 2.4.2.4 | - | -
IMP:L-aspartate ligase (GDP-forming) | GTP + L-Aspartate + IMP ⇌ Phosphate + GDP + 2 H+ + Adenylosuccinate | cytosol | 6.3.4.4 | - | -
N6-(1,2-Dicarboxyethyl)AMP AMP-lyase | Adenylosuccinate ⇌ AMP + Fumarate | cytosol | 4.3.2.2 | - | -
1-(5'-Phosphoribosyl)-5-amino-4-(N-succinocarboxamide)-imidazole | SAICAR ⇌ Fumarate + AICAR | cytosol | 4.3.2.2 | - | -
10-Formyltetrahydrofolate:5'-phosphoribosyl-5-amino-4- | 10-Formyltetrahydrofolate + AICAR → Tetrahydrofolate + FAICAR | cytosol | 2.1.2.3 | - | -
Adenosine 5'-monophosphate phosphohydrolase | H2O + AMP → Phosphate + H+ + Adenosine | cytosol | 3.1.3.5, 3.1.3.5 | - | -
Guanosine 5'-triphosphate pyrophosphohydrolase | H2O + GTP → PPi + GMP | cytosol | 3.6.1.8, 3.6.1.19 | - | -
ATP:GTP 3'-pyrophosphotransferase | ATP + GTP → AMP + Guanosine 5'-triphosphate,3'-diphosphate | cytosol | 2.7.6.5 | - | -
Guanosine 3'-diphosphate 5'-triphosphate 5'-phosphohydrolase | H2O + Guanosine 5'-triphosphate,3'-diphosphate → Phosphate + H+ + Guanosine 3',5'-bis(diphosphate) | cytosol | 3.6.1.11, 3.6.1.40 | - | -
GTP:pyruvate O2-phosphotransferase | GDP + Phosphoenolpyruvate → Pyruvate + GTP | cytosol | 2.7.1.40 | - | -
Inosine 5'-triphosphate pyrophosphohydrolase | H2O + ITP → PPi + IMP | cytosol | 3.6.1.8, 3.6.1.19 | - | -
ADPribose ribophosphohydrolase | H2O + ADPribose → AMP + ribose-5-phosphate | cytosol | 3.6.1.13 | - | -
5-Phosphoribosylamine:pyrophosphate phosphoribosyltransferase | H2O + L-Glutamine + PRPP → PPi + L-Glutamate + 5-Phosphoribosylamine | cytosol | 2.4.2.14 | - | -
5-Phospho-D-ribosylamine:glycine ligase (ADP-forming) | ATP + Glycine + 5-Phosphoribosylamine → ADP + Phosphate + H+ + GAR | cytosol | 6.3.4.13 | - | -
10-Formyltetrahydrofolate:5'-phosphoribosylglycinamide | 10-Formyltetrahydrofolate + GAR → H+ + Tetrahydrofolate + N-Formyl-GAR | cytosol | 2.1.2.2 | - | -
5'-Phosphoribosylformylglycinamide:L-glutamine amido-ligase | H2O + ATP + L-Glutamine + N-Formyl-GAR → ADP + Phosphate + L-Glutamate + H+ + 5'-Phosphoribosylformylglycinamidine | cytosol | 6.3.5.3 | - | -
2-(Formamido)-N1-(5-phosphoribosyl)acetamidine cyclo-ligase | ATP + 5'-Phosphoribosylformylglycinamidine ⇌ ADP + Phosphate + H+ + AIR | cytosol | 6.3.3.1 | - | -
XTP pyrophosphohydrolase | H2O + XTP → PPi + XMP | cytosol | 3.6.1.19 | - | -
2'-Deoxyinosine-5'-triphosphate pyrophosphohydrolase | H2O + dITP → PPi + dIMP | cytosol | 3.6.1.19 | - | -
1-(5-Phosphoribosyl)-5-amino-4-carboxyimidazole:L-aspartate ligase | ATP + L-Aspartate + 5'-Phosphoribosyl-4-carboxy-5-aminoimidazole → ADP + Phosphate + 2 H+ + SAICAR | cytosol | 6.3.2.6 | - | -
5-carboxyamino-1-(5-phospho-D-ribosyl)imidazole carboxymutase | 5'-Phosphoribosyl-4-carboxy-5-aminoimidazole → H+ + 5-phosphoribosyl-5-carboxyaminoimidazole | cytosol | 5.4.99.18 | - | -
Ribonucleotide reductase: GDP | GDP + trdrd → H2O + dGDP + trdox | cytosol | 1.17.4.1 | - | -
dATP:pyruvate O2-phosphotransferase | Phosphoenolpyruvate + dGDP → Pyruvate + dGTP | cytosol | 2.7.1.40 | - | -
2'-Deoxyguanosine 5'-triphosphate pyrophosphohydrolase | H2O + dGTP → PPi + dGMP | cytosol | 3.6.1.19 | - | -
2'-Deoxyguanosine 5'-monophosphate phosphohydrolase | H2O + dGMP → Phosphate + H+ + Deoxyguanosine | cytosol | 3.1.3.5, 3.1.3.5 | - | -
dGTP triphosphohydrolase | H+ + Deoxyguanosine + Triphosphate → H2O + dGTP | cytosol | 3.1.5.1 | - | -
ATP:(d)GMP phosphotransferase | ATP + dGMP ⇌ ADP + dGDP | cytosol | 2.7.4.12, 2.7.4.8 | - | -
Ribonucleotide reductase: GTP | GTP + trdrd → H2O + dGTP + trdox | cytosol | 1.17.4.2 | - | -

Subsystem: Purine metabolism